Pyruvate fermentation in Enterococcus asini ATCC 700915

Class: Fermentation. Proteins placed by automatic annotation (unreviewed entries).

Sub-pathway: formate from pyruvate
Step 1 of 1: formate C-acetyltransferase (EC 2.3.1.54). Genes: UAS_01274 (R2PQJ7)
  formate + acetyl-CoA = pyruvate + CoA [RHEA:11844]
